Acetyl-CoA biosynthesis in Cellulomonas persica

Class: Metabolic intermediate biosynthesis. Proteins placed by automatic annotation (unreviewed entries).

Sub-pathway: acetyl-CoA from acetate
Step 1 of 2: acetate kinase (EC 2.7.2.1). Genes: ackA (CPE01_19490, A0A510UUN8)
  acetate + ATP = acetyl phosphate + ADP [RHEA:11352]
Step 2 of 2: phosphate acetyltransferase (EC 2.3.1.8). Genes: pta (CPE01_19500, A0A510UU73)
  acetyl-CoA + phosphate = acetyl phosphate + CoA [RHEA:19521]
